Pathway: Glycine, serine and threonine metabolism - Niastella koreensis
KEGG pathway nko00260
Organism: Niastella koreensis (Prokaryotes > Bacteria > Bacteroidota > Niastella)
The steps and any description are KEGG's general ones. This genome's genes are matched to them by orthology.
Class: Metabolism > Amino acid metabolism

Serine is derived from 3-phospho-D-glycerate, an intermediate of glycolysis, and glycine is derived from serine. Threonine is an essential amino acid, which animals cannot synthesize. In bacteria and plants, threonine is derived from aspartate.

Threonine biosynthesis, aspartate => homoserine => threonine (module M00018, complete in this genome):
1. L-Aspartate => 4-Phospho-L-aspartate. ATP + L-Aspartate <=> ADP + 4-Phospho-L-aspartate (R00480, EC 2.7.2.4). Catalysed by aspartate kinase: Niako_2093, Niako_5054; bifunctional aspartokinase / homoserine dehydrogenase 1: Niako_0114.
2. 4-Phospho-L-aspartate => L-Aspartate 4-semialdehyde. L-Aspartate 4-semialdehyde + Orthophosphate + NADP+ <=> 4-Phospho-L-aspartate + NADPH + H+ (R02291, EC 1.2.1.11). Catalysed by aspartate-semialdehyde dehydrogenase: Niako_6049.
3. L-Aspartate 4-semialdehyde <=> L-Homoserine. L-Homoserine + NAD+ <=> L-Aspartate 4-semialdehyde + NADH + H+ (R01773, EC 1.1.1.3). Catalysed by homoserine dehydrogenase: Niako_0117; bifunctional aspartokinase / homoserine dehydrogenase 1: Niako_0114. Alternatively: L-Homoserine + NADP+ <=> L-Aspartate 4-semialdehyde + NADPH + H+ (R01775, EC 1.1.1.3). Catalysed by homoserine dehydrogenase: Niako_0117; bifunctional aspartokinase / homoserine dehydrogenase 1: Niako_0114.
4. L-Homoserine => O-Phospho-L-homoserine. ATP + L-Homoserine <=> ADP + O-Phospho-L-homoserine (R01771, EC 2.7.1.39). Catalysed by homoserine kinase: Niako_0115.
5. O-Phospho-L-homoserine => L-Threonine. O-Phospho-L-homoserine + H2O <=> L-Threonine + Orthophosphate (R01466, EC 4.2.3.1). Catalysed by threonine synthase: Niako_0116, Niako_4376.

Glycine cleavage system (module M00621, complete in this genome):
1. Glycine + Lipoylprotein <=> [Protein]-S8-aminomethyldihydrolipoyllysine + CO2 (R03425, EC 1.4.4.2). Catalysed by glycine cleavage system P protein (glycine dehydrogenase): Niako_0937.
2. [Protein]-S8-aminomethyldihydrolipoyllysine + Tetrahydrofolate <=> Dihydrolipoylprotein + 5,10-Methylenetetrahydrofolate + Ammonia (R04125, EC 2.1.2.10). Catalysed by glycine cleavage system T protein (aminomethyltransferase): Niako_6428.
3. Dihydrolipoylprotein => Lipoylprotein. Dihydrolipoylprotein + NAD+ <=> Lipoylprotein + NADH + H+ (R03815, EC 1.8.1.4). Catalysed by dihydrolipoyl dehydrogenase: Niako_4385.
4. From the substrate of step 2: Glycine + Tetrahydrofolate => Ammonia + 5,10-Methylenetetrahydrofolate. Glycine + Tetrahydrofolate + NAD+ <=> 5,10-Methylenetetrahydrofolate + Ammonia + CO2 + NADH + H+ (R01221, EC 1.4.1.27). Catalysed by glycine cleavage system P protein (glycine dehydrogenase): Niako_0937; dihydrolipoyl dehydrogenase: Niako_4385; glycine cleavage system T protein (aminomethyltransferase): Niako_6428; glycine cleavage system H protein: Niako_5748.

Cysteine biosynthesis, homocysteine + serine => cysteine (module M00338, complete in this genome):
1. L-Serine + L-Homocysteine => L-Cystathionine. L-Serine + L-Homocysteine <=> L-Cystathionine + H2O (R01290, EC 4.2.1.22). Catalysed by cystathionine beta-synthase: Niako_4523.
2. L-Cystathionine <=> L-Cysteine. L-Cystathionine + H2O <=> L-Cysteine + Ammonia + 2-Oxobutanoate (R01001, EC 4.4.1.1). Catalysed by cystathionine gamma-lyase: Niako_6570.

Serine biosynthesis, glycerate-3P => serine (module M00020, partly present):
1. 3-Phospho-D-glycerate <=> 3-Phosphonooxypyruvate. 3-Phospho-D-glycerate + NAD+ <=> 3-Phosphonooxypyruvate + NADH + H+ (R01513, EC 1.1.1.95). Catalysed by D-3-phosphoglycerate dehydrogenase / 2-oxoglutarate reductase: Niako_1812, Niako_3515, Niako_6927.
2. 3-Phosphonooxypyruvate <=> O-Phospho-L-serine. O-Phospho-L-serine + 2-Oxoglutarate <=> 3-Phosphonooxypyruvate + L-Glutamate (R04173, EC 2.6.1.52). Catalysed by phosphoserine aminotransferase: Niako_5812.
3. O-Phospho-L-serine => L-Serine. Reaction R00582. No gene is listed for this step.

Further reactions:
Glycine <=> L-Serine. 5,10-Methylenetetrahydrofolate + Glycine + H2O <=> Tetrahydrofolate + L-Serine (R00945, EC 2.1.2.1). Catalysed by glycine hydroxymethyltransferase: Niako_7358.
L-Serine => Pyruvate. L-Serine <=> Pyruvate + Ammonia (R00220, EC 4.3.1.17, 4.3.1.19). Catalysed by L-serine dehydratase: Niako_1020; threonine dehydratase: Niako_0107.
L-Threonine <=> Glycine. L-Threonine <=> Glycine + Acetaldehyde (R00751, EC 4.1.2.48). Catalysed by threonine aldolase: Niako_1153, Niako_1414.
Glycine <=> L-2-Amino-3-oxobutanoic acid. Acetyl-CoA + Glycine <=> CoA + L-2-Amino-3-oxobutanoic acid (R00371, EC 2.3.1.29). Catalysed by glycine C-acetyltransferase: Niako_4535, Niako_6669.
Glycine <=> L-Allothreonine. L-Allothreonine <=> Glycine + Acetaldehyde (R06171, EC 4.1.2.48). Catalysed by threonine aldolase: Niako_1153, Niako_1414.
L-Threonine => 2-Oxobutanoate. L-Threonine <=> 2-Oxobutanoate + Ammonia (R00996, EC 4.3.1.19). Catalysed by threonine dehydratase: Niako_0107.
L-Serine => L-Cysteine. L-Serine + Hydrogen sulfide <=> L-Cysteine + H2O (R00891, EC 4.2.1.22). Catalysed by cystathionine beta-synthase: Niako_4523.
L-Serine => Phosphatidylserine. CDP-diacylglycerol + L-Serine <=> CMP + Phosphatidylserine (R01800, EC 2.7.8.8). Catalysed by CDP-diacylglycerol---serine O-phosphatidyltransferase: Niako_5469.
L-Serine => L-Tryptophan. L-Serine + Indoleglycerol phosphate <=> L-Tryptophan + D-Glyceraldehyde 3-phosphate + H2O (R02722, EC 4.2.1.20). Catalysed by tryptophan synthase alpha chain: Niako_0363; tryptophan synthase beta chain: Niako_0362.
D-Glycerate <=> Hydroxypyruvate. D-Glycerate + NAD+ <=> Hydroxypyruvate + NADH + H+ (R01388, EC 1.1.1.29). Catalysed by glycerate dehydrogenase: Niako_2542.
D-Glycerate => 2-Phospho-D-glycerate. D-Glycerate + ATP <=> 2-Phospho-D-glycerate + ADP (R08572, EC 2.7.1.165). Catalysed by glycerate 2-kinase: Niako_7333.
2-Phospho-D-glycerate <=> 3-Phospho-D-glycerate (R01518, EC 5.4.2.12). Catalysed by 2,3-bisphosphoglycerate-independent phosphoglycerate mutase: Niako_6863.

Modules complete in this genome:
Cysteine biosynthesis, homocysteine + serine => cysteine (M00338)
Threonine biosynthesis, aspartate => homoserine => threonine (M00018)
Glycine cleavage system (M00621)
